5-phospho-alpha-D-ribose 1-diphosphate biosynthesis in Anaerosporobacter mobilis DSM 15930

Class: Metabolic intermediate biosynthesis. Proteins placed by automatic annotation (unreviewed entries).

Member: phosphopentomutase (EC 5.4.2.7). Genes: deoB (SAMN02746066_02059, A0A1M7J0B1)
  alpha-D-ribose 1-phosphate = D-ribose 5-phosphate [RHEA:18793]
  2-deoxy-alpha-D-ribose 1-phosphate = 2-deoxy-D-ribose 5-phosphate [RHEA:27658]
